Pathway: beta-Alanine metabolism - Methylobacterium fujisawaense
KEGG pathway mfuj00410
Organism: Methylobacterium fujisawaense (Prokaryotes > Bacteria > Alphaproteobacteria > Methylobacterium)
Projected from a reference pathway through KEGG orthologs, so not all of it need apply to this organism.
Only part of this genome's gene assignments is listed here.
Class: Metabolism > Metabolism of other amino acids

Reactions
- Propenoyl-CoA <=> 3-Hydroxypropionyl-CoA. 3-Hydroxypropionyl-CoA <=> Propenoyl-CoA + H2O (R03045, EC 4.2.1.17). Catalysed by 3-hydroxyacyl-CoA dehydrogenase / enoyl-CoA hydratase / 3-hydroxybutyryl-CoA epimerase: ABC766_10945.
- beta-Alanine => Pantothenate. ATP + (R)-Pantoate + beta-Alanine <=> AMP + Diphosphate + Pantothenate (R02473, EC 6.3.2.1). Catalysed by pantoate--beta-alanine ligase: panC (ABC766_18300).
- 5,6-Dihydrouracil <=> 3-Ureidopropionate. 5,6-Dihydrouracil + H2O <=> 3-Ureidopropionate (R02269, EC 3.5.2.2). Catalysed by dihydropyrimidinase: hydA (ABC766_19665).
- 3-Ureidopropionate <=> beta-Alanine. 3-Ureidopropionate + H2O <=> beta-Alanine + CO2 + Ammonia (R00905, EC 3.5.1.6). Catalysed by beta-ureidopropionase / N-carbamoyl-L-amino-acid hydrolase: ABC766_01230.
